Homologous recombination - Rouxiella sp. WC2420
KEGG pathway rou03440
Organism: Rouxiella sp. WC2420 (Prokaryotes > Bacteria > Enterobacteria > Rouxiella)
The steps and any description are KEGG's general ones. This genome's genes are matched to them by orthology.
Only part of this genome's gene assignments is listed here.
Class: Genetic Information Processing > Replication and repair

Genes:
  pnp (AB3G37_02885): polyribonucleotide nucleotidyltransferase [K00962; EC 2.7.7.8]
  ruvC (AB3G37_13760): crossover junction endodeoxyribonuclease RuvC [K01159; EC 3.1.21.10]
  dnaB-PI (AB3G37_02165): replicative DNA helicase [K02314; EC 5.6.2.3]
  dnaB (AB3G37_22545): replicative DNA helicase [K02314; EC 5.6.2.3]
  dnaG (AB3G37_03165): DNA primase [K02316; EC 2.7.7.101]
  polA (AB3G37_24015): DNA polymerase I [K02335; EC 2.7.7.7]
  dnaE (AB3G37_04715): DNA polymerase III subunit alpha [K02337; EC 2.7.7.7]
  dnaN (AB3G37_00010): DNA polymerase III subunit beta [K02338; EC 2.7.7.7]
  holB (AB3G37_16705): DNA polymerase III subunit delta' [K02341; EC 2.7.7.7]
  dnaQ (AB3G37_04965): DNA polymerase III subunit epsilon [K02342; EC 2.7.7.7]
  dnaX (AB3G37_19395): DNA polymerase III subunit gamma/tau [K02343; EC 2.7.7.7]
  AB3G37_21575: DNA polymerase III subunit psi [K02344; EC 2.7.7.7]
  ssb1 (AB3G37_22470): single-strand DNA-binding protein [K03111]
  sbcC (AB3G37_19810): DNA repair protein SbcC/Rad50 [K03546]
  sbcD (AB3G37_19805): DNA repair protein SbcD/Mre11 [K03547]
  recA (AB3G37_20545): recombination protein RecA [K03553]
  recX (AB3G37_20540): regulatory protein [K03565]
  recD (AB3G37_04510): exodeoxyribonuclease V alpha subunit [K03581; EC 3.1.11.5]
  recB (AB3G37_04505): exodeoxyribonuclease V beta subunit [K03582; EC 3.1.11.5]
  recC (AB3G37_04495): exodeoxyribonuclease V gamma subunit [K03583; EC 3.1.11.5]
  recO (AB3G37_20020): DNA repair protein RecO (recombination protein O) [K03584]
  recN (AB3G37_20110): DNA repair protein RecN (Recombination protein N) [K03631]
  recQ (AB3G37_23175): ATP-dependent DNA helicase RecQ [K03654; EC 5.6.2.4]
  recG (AB3G37_23885): ATP-dependent DNA helicase RecG [K03655; EC 5.6.2.4]
  priA (AB3G37_23585): primosomal protein N' (replication factor Y) (superfamily II helicase) [K04066; EC 5.6.2.4]
  priC (AB3G37_19405): primosomal replication protein N'' [K04067]
  recJ (AB3G37_04025): single-stranded-DNA-specific exonuclease [K07462; EC 3.1.-.-]
